# Starch and sucrose metabolism - Egibacter rhizosphaerae
KEGG pathway erz00500
Organism: Egibacter rhizosphaerae (Prokaryotes > Bacteria > Actinomycetota > Egibacter)
The steps and any description are KEGG's general ones. This genome's genes are matched to them by orthology.
Class: Metabolism > Carbohydrate metabolism

Trehalose biosynthesis, D-glucose-1P => trehalose (module M00565, partly present)
Step 1: D-Glucose 1-phosphate => ADP-glucose. ATP + D-Glucose 1-phosphate <=> Diphosphate + ADP-glucose (R00948, EC 2.7.7.27). Catalysed by glucose-1-phosphate adenylyltransferase: glgC (ER308_20220).
Step 2: ADP-glucose => Amylose. Reaction R02421. No gene is listed for this step.
Step 3: Amylose <=> Starch (R02110, EC 2.4.1.18). Catalysed by 1,4-alpha-glucan branching enzyme: glgB (ER308_00500); 1,4-alpha-glucan branching enzyme: ER308_05515.
Step 4: Starch => Maltodextrin. Starch + n H2O <=> (n+1) Maltodextrin (R11261, EC 3.2.1.68). Catalysed by isoamylase: glgX (ER308_00565).
Step 5: Maltodextrin <=> 1-alpha-D-[(1->4)-alpha-D-Glucosyl](n-1)-alpha-D-glucopyranoside (R01824, EC 5.4.99.15). Catalysed by (1->4)-alpha-D-glucan 1-alpha-D-glucosylmutase: treY (ER308_00560).
Step 6: 1-alpha-D-[(1->4)-alpha-D-Glucosyl](n-1)-alpha-D-glucopyranoside => alpha,alpha-Trehalose. 1-alpha-D-[(1->4)-alpha-D-Glucosyl](n-1)-alpha-D-glucopyranoside + H2O <=> alpha,alpha-Trehalose + Maltodextrin (R11256, EC 3.2.1.141). Catalysed by maltooligosyltrehalose trehalohydrolase: treZ (ER308_00545).

Glycogen degradation, glycogen => glucose-6P (module M00855, partly present)
Step 1: Starch => D-Glucose 1-phosphate. Starch + Orthophosphate <=> Amylose + D-Glucose 1-phosphate (R02111, EC 2.4.1.1). Catalysed by glycogen phosphorylase: glgP (ER308_00480); 4-alpha-glucanotransferase: malQ (ER308_10940).
Step 2: D-Glucose 1-phosphate <=> D-Glucose 6-phosphate (R08639, EC 5.4.2.2). Catalysed by phosphoglucomutase: ER308_05650.

Further reactions
- D-Glucose 1-phosphate => UDP-glucose. UTP + D-Glucose 1-phosphate <=> Diphosphate + UDP-glucose (R00289, EC 2.7.7.9). Catalysed by UTP--glucose-1-phosphate uridylyltransferase: galU (ER308_16920).
- D-Glucose 1-phosphate => CDP-glucose. CTP + D-Glucose 1-phosphate <=> Diphosphate + CDP-glucose (R00956, EC 2.7.7.33). Catalysed by glucose-1-phosphate cytidylyltransferase: ER308_12420.
- D-Glucose => D-Glucose 6-phosphate. ATP + D-Glucose <=> ADP + D-Glucose 6-phosphate (R00299, EC 2.7.1.2). Catalysed by glucokinase: ER308_00310, ER308_09210.
- alpha,alpha-Trehalose => D-Glucose + beta-D-Glucose 1-phosphate. alpha,alpha-Trehalose + Orthophosphate <=> D-Glucose + beta-D-Glucose 1-phosphate (R02727, EC 2.4.1.64). Catalysed by alpha,alpha-trehalose phosphorylase: ER308_16075.
- beta-D-Glucose 1-phosphate <=> D-Glucose 6-phosphate (R11310, EC 5.4.2.6). Catalysed by beta-phosphoglucomutase: pgmB (ER308_16220).
- D-Glucose 6-phosphate <=> D-Fructose 6-phosphate (R00771, EC 5.3.1.9). Catalysed by glucose-6-phosphate isomerase: ER308_09575; glucose-6-phosphate isomerase, archaeal: ER308_10410; glucose/mannose-6-phosphate isomerase: ER308_06015.
- UDP-glucose + D-Glucose 6-phosphate => alpha,alpha'-Trehalose 6-phosphate. UDP-glucose + alpha-D-Glucose 6-phosphate <=> UDP + alpha,alpha'-Trehalose 6-phosphate (R02737, EC 2.4.1.15). Catalysed by trehalose 6-phosphate synthase: ER308_00980.
- alpha,alpha'-Trehalose 6-phosphate => alpha,alpha-Trehalose. alpha,alpha'-Trehalose 6-phosphate + H2O <=> alpha,alpha-Trehalose + Orthophosphate (R02778, EC 3.1.3.12). Catalysed by trehalose 6-phosphate phosphatase: otsB (ER308_00985).
- D-Glucose 1-phosphate + ADP-glucose => alpha-Maltose 1-phosphate. ADP-glucose + D-Glucose 1-phosphate <=> ADP + alpha-Maltose 1-phosphate (R11530, EC 2.4.1.342). Catalysed by alpha-maltose-1-phosphate synthase: glgA (ER308_20215).
- alpha-Maltose 1-phosphate => Amylose. alpha-Maltose 1-phosphate + Amylose(n) <=> Orthophosphate + Amylose(n+2) (R09994, EC 2.4.99.16). Catalysed by starch synthase (maltosyl-transferring): ER308_00485.
- Cellobiose => D-Glucose. Cellobiose + H2O <=> 2 D-Glucose (R00306, EC 3.2.1.21). Catalysed by beta-glucosidase: ER308_00025.
- Cellodextrin => Cellobiose + D-Glucose. Cellodextrin + (n-2) H2O <=> (n-2) D-Glucose + Cellobiose (R02887, EC 3.2.1.21). Catalysed by beta-glucosidase: ER308_00025.
- Starch <=> Dextrin + Maltose (R02112, EC 3.2.1.1). Catalysed by maltose alpha-D-glucosyltransferase / alpha-amylase: treS (ER308_00490).
- Maltose => D-Glucose. Maltose + H2O <=> 2 D-Glucose (R00028, EC 3.2.1.20). Catalysed by alpha-glucosidase: ER308_16310, ER308_00475.
- Maltose <=> alpha,alpha-Trehalose (R01557, EC 5.4.99.16). Catalysed by maltose alpha-D-glucosyltransferase / alpha-amylase: treS.
- Maltose => D-Glucose + Amylose. Amylose + n D-Glucose <=> n Maltose (R05196, EC 2.4.1.25). Catalysed by 4-alpha-glucanotransferase: malQ.
- Maltose => alpha-Maltose 1-phosphate. ATP + Maltose <=> ADP + alpha-Maltose 1-phosphate (R09945, EC 2.7.1.175). Catalysed by maltokinase: ER308_00495.
- Maltodextrin => Maltose. Maltodextrin + H2O <=> Maltose (R11262, EC 3.2.1.1). Catalysed by maltose alpha-D-glucosyltransferase / alpha-amylase: treS.
- Sucrose => D-Glucose + D-Fructose. Sucrose + H2O <=> D-Fructose + D-Glucose (R00801, EC 3.2.1.20). Catalysed by alpha-glucosidase: ER308_16310, ER308_00475.
- D-Fructose => D-Fructose 6-phosphate. ATP + D-Fructose <=> ADP + D-Fructose 6-phosphate (R00760, EC 2.7.1.4). Catalysed by fructokinase: ER308_20705.
- beta-D-Glucoside => D-Glucose. beta-D-Glucoside + H2O <=> D-Glucose + ROH (R03527, EC 3.2.1.21). Catalysed by beta-glucosidase: ER308_00025.
